Organism: Cereibacter azotoformans. Proteins placed by automatic annotation (unreviewed entries).

Member: tRNA (guanine(46)-N(7))-methyltransferase (EC 2.1.1.33). Genes: trmB (C8J28_11035, A0A2T5K663)
  guanosine(46) in tRNA + S-adenosyl-L-methionine = N(7)-methylguanosine(46) in tRNA + S-adenosyl-L-homocysteine [RHEA:42708]

Pathway: N(7)-methylguanine-tRNA biosynthesis (trna modification) in Cereibacter azotoformans.
